Organism: Populus trichocarpa
Source: MapMan bin assignment (PLAZA 5.0)

Genes assigned to this bin (1):
- LOC7462832 (deoxyhypusine synthase)

MapMan bin: Protein biosynthesis > translation elongation > eEF5 poly-P/G elongation factor activity > regulatory eEF5 hypusination > deoxyhypusine synthase
Identifier: 17.5.3.2.1
Parent bin: Protein biosynthesis > translation elongation > eEF5 poly-P/G elongation factor activity > regulatory eEF5 hypusination
